AMP biosynthesis via de novo pathway in Hymenobacter jejuensis

Class: Purine metabolism. Proteins placed by automatic annotation (unreviewed entries).

Sub-pathway: AMP from IMP
Step 1 of 2: adenylosuccinate synthase (EC 6.3.4.4). Genes: purA (FHG12_14570, A0A5B8A3N4)
  IMP + L-aspartate + GTP = N(6)-(1,2-dicarboxyethyl)-AMP + GDP + phosphate + 2 H(+) [RHEA:15753]
Step 2 of 2: adenylosuccinate lyase (EC 4.3.2.2). Genes: purB (FHG12_14630, A0A5B8A4Y3)
  N(6)-(1,2-dicarboxyethyl)-AMP = fumarate + AMP [RHEA:16853]
  (2S)-2-[5-amino-1-(5-phospho-beta-D-ribosyl)imidazole-4-carboxamido]succinate = 5-amino-1-(5-phospho-beta-D-ribosyl)imidazole-4-carboxamide + fumarate [RHEA:23920]
